A KEGG organism pathway
Organism: Acinetobacter thermotolerans (Prokaryotes > Bacteria > other Gammaproteobacteria > Acinetobacter)
Projected from a reference pathway through KEGG orthologs, so not all of it need apply to this organism.
Only part of this genome's gene assignments is listed here.

## Reaction sequence 1 (genes listed for only part of it)
1. D-Glyceraldehyde 3-phosphate + Pyruvate <=> 1-Deoxy-D-xylulose 5-phosphate. Pyruvate + D-Glyceraldehyde 3-phosphate <=> 1-Deoxy-D-xylulose 5-phosphate + CO2 (R05636, EC 2.2.1.7). Catalysed by 1-deoxy-D-xylulose-5-phosphate synthase: dxs (ABEF79_13805).
2. 1-Deoxy-D-xylulose 5-phosphate => 2-C-Methyl-D-erythritol 4-phosphate. 2-C-Methyl-D-erythritol 4-phosphate + NADP+ <=> 1-Deoxy-D-xylulose 5-phosphate + NADPH + H+ (R05688, EC 1.1.1.267). Catalysed by 1-deoxy-D-xylulose-5-phosphate reductoisomerase: ispC (ABEF79_09355).
3. 2-C-Methyl-D-erythritol 4-phosphate => 4-(Cytidine 5'-diphospho)-2-C-methyl-D-erythritol. 2-C-Methyl-D-erythritol 4-phosphate + CTP <=> 4-(Cytidine 5'-diphospho)-2-C-methyl-D-erythritol + Diphosphate (R05633, EC 2.7.7.60). Catalysed by 2-C-methyl-D-erythritol 4-phosphate cytidylyltransferase: ispD (ABEF79_08340).
4. 4-(Cytidine 5'-diphospho)-2-C-methyl-D-erythritol => 2-Phospho-4-(cytidine 5'-diphospho)-2-C-methyl-D-erythritol. 4-(Cytidine 5'-diphospho)-2-C-methyl-D-erythritol + ATP <=> 2-Phospho-4-(cytidine 5'-diphospho)-2-C-methyl-D-erythritol + ADP (R05634, EC 2.7.1.148). Catalysed by 4-diphosphocytidyl-2-C-methyl-D-erythritol kinase: ispE (ABEF79_04140).
5. 2-Phospho-4-(cytidine 5'-diphospho)-2-C-methyl-D-erythritol => 2-C-Methyl-D-erythritol 2,4-cyclodiphosphate. 2-Phospho-4-(cytidine 5'-diphospho)-2-C-methyl-D-erythritol <=> 2-C-Methyl-D-erythritol 2,4-cyclodiphosphate + CMP (R05637, EC 4.6.1.12). Catalysed by 2-C-methyl-D-erythritol 2,4-cyclodiphosphate synthase: ispF (ABEF79_08095).
6. 2-C-Methyl-D-erythritol 2,4-cyclodiphosphate => 1-Hydroxy-2-methyl-2-butenyl 4-diphosphate. 2-C-Methyl-D-erythritol 2,4-cyclodiphosphate + 2 Reduced ferredoxin <=> 1-Hydroxy-2-methyl-2-butenyl 4-diphosphate + H2O + 2 Oxidized ferredoxin (R08689, EC 1.17.7.1). Catalysed by (E)-4-hydroxy-3-methylbut-2-enyl-diphosphate synthase: ispG (ABEF79_02560). Alternatively: 1-Hydroxy-2-methyl-2-butenyl 4-diphosphate + H2O + Oxidized flavodoxin <=> 2-C-Methyl-D-erythritol 2,4-cyclodiphosphate + Reduced flavodoxin (R10859, EC 1.17.7.3). Catalysed by (E)-4-hydroxy-3-methylbut-2-enyl-diphosphate synthase: ispG.
7. 1-Hydroxy-2-methyl-2-butenyl 4-diphosphate => Isopentenyl diphosphate. 1-Hydroxy-2-methyl-2-butenyl 4-diphosphate + 2 Reduced ferredoxin + 2 H+ <=> Isopentenyl diphosphate + 2 Oxidized ferredoxin + H2O (R05884, EC 1.17.7.4). Catalysed by 4-hydroxy-3-methylbut-2-en-1-yl diphosphate reductase: ispH (ABEF79_14070).
8. Isopentenyl diphosphate <=> Dimethylallyl diphosphate. Reaction R01123.

## Further reactions
Acetyl-CoA <=> Acetoacetyl-CoA. 2 Acetyl-CoA <=> CoA + Acetoacetyl-CoA (R00238, EC 2.3.1.9). Catalysed by acetyl-CoA C-acetyltransferase: ABEF79_03110.
1-Hydroxy-2-methyl-2-butenyl 4-diphosphate => Dimethylallyl diphosphate. Dimethylallyl diphosphate + 2 Oxidized ferredoxin + H2O <=> 1-Hydroxy-2-methyl-2-butenyl 4-diphosphate + 2 Reduced ferredoxin + 2 H+ (R08210, EC 1.17.7.4). Catalysed by 4-hydroxy-3-methylbut-2-en-1-yl diphosphate reductase: ispH.
trans,trans-Farnesyl diphosphate => di-trans,poly-cis-Undecaprenyl diphosphate. trans,trans-Farnesyl diphosphate + 8 Isopentenyl diphosphate <=> di-trans,poly-cis-Undecaprenyl diphosphate + 8 Diphosphate (R06447, EC 2.5.1.31). Catalysed by undecaprenyl diphosphate synthase: uppS (ABEF79_09365).
trans,trans-Farnesyl diphosphate => all-trans-Octaprenyl diphosphate. trans,trans-Farnesyl diphosphate + 5 Isopentenyl diphosphate <=> all-trans-Octaprenyl diphosphate + 5 Diphosphate (R09248, EC 2.5.1.90). Catalysed by octaprenyl-diphosphate synthase: sdsA (ABEF79_03960).

The pathway described above: Terpenoid backbone biosynthesis - Acinetobacter thermotolerans
KEGG pathway atv00900
Class: Metabolism > Metabolism of terpenoids and polyketides
